Organism: Xylanimonas cellulosilytica DSM 15894. Proteins placed by automatic annotation (unreviewed entries).

Sub-pathway: phenylpyruvate from prephenate
Step 1 of 1: prephenate dehydratase (EC 4.2.1.51). Genes: Xcel_0967 (D1BYS3)
  prephenate + H(+) = 3-phenylpyruvate + CO2 + H2O [RHEA:21648]

Pathway: L-phenylalanine biosynthesis (amino-acid biosynthesis) in Xylanimonas cellulosilytica DSM 15894.
